Chorismate biosynthesis in Paenarthrobacter aurescens TC1

Class: Metabolic intermediate biosynthesis. Proteins placed by automatic annotation (unreviewed entries).

Sub-pathway: chorismate from D-erythrose 4-phosphate and phosphoenolpyruvate
Step 1 of 7: 3-deoxy-7-phosphoheptulonate synthase (EC 2.5.1.54). Genes: AAur_1693 (A1R5E1), AAur_3302 (A1R9T6)
  D-erythrose 4-phosphate + phosphoenolpyruvate + H2O = 7-phospho-2-dehydro-3-deoxy-D-arabino-heptonate + phosphate [RHEA:14717]
Step 3 of 7: 3-dehydroquinate dehydratase (EC 4.2.1.10). Genes: aroQ (AAur_3363, A1R9Z7)
  3-dehydroquinate = 3-dehydroshikimate + H2O [RHEA:21096]
Step 5 of 7: shikimate kinase (EC 2.7.1.71). Genes: aroK (AAur_2276, A1R704)
  shikimate + ATP = 3-phosphoshikimate + ADP + H(+) [RHEA:13121]
Step 6 of 7: 3-phosphoshikimate 1-carboxyvinyltransferase (EC 2.5.1.19). Genes: aroA (AAur_2643, A1R7Z9)
  3-phosphoshikimate + phosphoenolpyruvate = 5-O-(1-carboxyvinyl)-3-phosphoshikimate + phosphate [RHEA:21256]
